Naphthalene degradation - Legionella lansingensis
KEGG pathway llg00626
Organism: Legionella lansingensis (Prokaryotes > Bacteria > other Gammaproteobacteria > Legionella)
Projected from a reference pathway through KEGG orthologs, so not all of it need apply to this organism.
Class: Metabolism > Xenobiotics biodegradation and metabolism

Reactions
1-Hydroxymethylnaphthalene => 1-Naphthaldehyde. 1-Hydroxymethylnaphthalene + NAD+ <=> 1-Naphthaldehyde + NADH + H+ (R06917, EC 1.1.1.1). Catalysed by alcohol dehydrogenase, propanol-preferring: adhT (44548918_01117).
(2-Naphthyl)methanol => 2-Naphthaldehyde. (2-Naphthyl)methanol + NAD+ <=> 2-Naphthaldehyde + NADH + H+ (R06927, EC 1.1.1.1). Catalysed by alcohol dehydrogenase, propanol-preferring: adhT.
